A KEGG organism pathway
Organism: Drosophila erecta (Eukaryotes > Animals > Insects > Diptera)
The steps and any description are KEGG's general ones. This genome's genes are matched to them by orthology.

## Interactions and regulation (reference wiring, genes placed by orthology)
* Key: -> activation, -| inhibition, => induced expression, =| repressed expression, --- binding, -+- dissociation, ..> indirect effect, -/- lost interaction, ... state change.
* Cob(II)alamin --- 6549849 [MMADHC]
* Cob(II)alamin -> 6549849 [MMADHC] (binding/association)
* 6549849 [MMADHC] ... Cob(II)alamin
* [Methionine synthase]-cob(II)alamin -> 6553357 [MTRR] (binding/association)

## Genes
* 6549849: uncharacterized protein LOC6549849 [K26006]
* 6553357: methionine synthase reductase [K00597; EC 1.16.1.8]
* Hcf (6555815): host cell factor isoform X1 [K14966]
* 6551138: peroxiredoxin 1 [K13279; EC 1.11.1.24]
* 6544602: peroxiredoxin 1 [K13279; EC 1.11.1.24]

Name of this pathway: Cobalamin transport and metabolism - Drosophila erecta
KEGG pathway der04980
Class: Organismal Systems > Digestive system
